Valine, leucine and isoleucine degradation in Pseudomonas koreensis
Subsystem of KBase model GCF_001605965.1, a genome-scale metabolic model of Pseudomonas koreensis. It holds 24 reactions and 28 genes.
The model file names no subsystems; reactions are grouped by the subsystem or pathway that their identifiers have in BiGG, VMH, KEGG or MetaCyc, so a group may be only a fragment of its pathway.

1. (2S,3S)-3-hydroxy-2-methylbutanoyl-CoA:NAD+ oxidoreductase (rxn02933_c0), EC 1.1.1.178, 1.1.1.35
   NAD + 2-methyl-3-hydroxy-butyryl-CoA <=> NADH + H+ + 2-Methylacetoacetyl-CoA  (cytosol)
   Genes: AYO71_RS04140 and AYO71_RS11620 and AYO71_RS16625 and AYO71_RS28025 and AYO71_RS09405 and AYO71_RS21260

2. acetyl-CoA:propanoyl-CoA 2-C-acetyltransferase (rxn00676_c0), EC 2.3.1.16, 2.3.1.9
   Acetyl-CoA + Propionyl-CoA <=> CoA + 2-Methylacetoacetyl-CoA  (cytosol)
   Genes: AYO71_RS16385 and AYO71_RS13430 and AYO71_RS06085 and AYO71_RS21255 and AYO71_RS22485 and AYO71_RS11615

3. 2-methylpropanoyl-CoA:enzyme N6-(dihydrolipoyl)lysine S-(2-methylpropanoyl)transferase (rxn01925_c0), EC 2.3.1.168
   Dihydrolipoamide + Isobutyryl-CoA <=> CoA + S-(2-Methylpropionyl)-dihydrolipoamide  (cytosol)
   Genes: AYO71_RS19180

4. rxn07431 (rxn07431_c0), EC 1.2.4.4
   Lipoamide + 2-Methyl-1-hydroxypropyl-TPP <=> TPP + S-(2-Methylpropionyl)-dihydrolipoamide  (cytosol)
   Genes: AYO71_RS19170 and AYO71_RS19175

5. rxn07434 (rxn07434_c0), EC 1.2.4.4
   TPP + H+ + 3MOP => CO2 + 2-Methyl-1-hydroxybutyl-TPP  (cytosol)
   Genes: AYO71_RS19170 and AYO71_RS19175

6. rxn07435 (rxn07435_c0), EC 1.2.4.4
   Lipoamide + 2-Methyl-1-hydroxybutyl-TPP <=> TPP + S-(2-Methylbutanoyl)-dihydrolipoamide-E  (cytosol)
   Genes: AYO71_RS19170 and AYO71_RS19175

7. rxn07433 (rxn07433_c0), EC 1.2.4.4
   Lipoamide + 3-Methyl-1-hydroxybutyl-TPP <=> TPP + S-(3-Methylbutanoyl)-dihydrolipoamide-E  (cytosol)
   Genes: AYO71_RS19170 and AYO71_RS19175

8. rxn07430 (rxn07430_c0), EC 1.2.4.4
   TPP + H+ + 3-Methyl-2-oxobutanoate => CO2 + 2-Methyl-1-hydroxypropyl-TPP  (cytosol)
   Genes: AYO71_RS19170 and AYO71_RS19175

9. rxn07432 (rxn07432_c0), EC 1.2.4.4
   TPP + H+ + 4MOP <=> CO2 + 3-Methyl-1-hydroxybutyl-TPP  (cytosol)
   Genes: AYO71_RS19170 and AYO71_RS19175

10. 3-methylbutanoyl-CoA:enzyme N6-(dihydrolipoyl)lysine S-(3-methylbutanoyl)transferase (rxn06586_c0), EC 2.3.1.168
   Dihydrolipoamide + Isovaleryl-CoA <=> CoA + S-(3-Methylbutanoyl)-dihydrolipoamide-E  (cytosol)
   Genes: AYO71_RS19180

11. (S)-2-methylbutanoyl-CoA:enzyme N6-(dihydrolipoyl)lysine S-(2-methylbutanoyl)transferase (rxn06335_c0), EC 2.3.1.168
   Dihydrolipoamide + 2-Methylbutyryl-CoA <=> CoA + S-(2-Methylbutanoyl)-dihydrolipoamide-E  (cytosol)
   Genes: AYO71_RS19180

12. (S)-3-Hydroxy-3-methylglutaryl-CoA hydro-lyase (trans-3-methylglutaconyl-CoA-forming) (rxn01504_c0), EC 4.2.1.18
   HMG-CoA <=> H2O + 3-Methylglutaconyl-CoA  (cytosol)
   Genes: AYO71_RS19870

13. 3-Methylcrotonoyl-CoA:carbon-dioxide ligase (ADP-forming) (rxn02889_c0), EC 6.4.1.4
   ATP + H2CO3 + Dimethylacryloyl-CoA <=> ADP + Phosphate + H+ + 3-Methylglutaconyl-CoA  (cytosol)
   Genes: AYO71_RS19875 or AYO71_RS19865

14. L-Isoleucine:2-oxoglutarate aminotransferase (rxn01575_c0), EC 2.6.1.42
   2-Oxoglutarate + L-Isoleucine <=> L-Glutamate + 3MOP  (cytosol)
   Genes: AYO71_RS19190

15. L-Valine:2-oxoglutarate aminotransferase (rxn00903_c0), EC 2.6.1.42, 2.6.1.6
   2-Oxoglutarate + L-Valine <=> L-Glutamate + 3-Methyl-2-oxobutanoate  (cytosol)
   Genes: AYO71_RS19190

16. L-Leucine:2-oxoglutarate aminotransferase (rxn00806_c0), EC 2.6.1.42, 2.6.1.6, 2.6.1.67
   2-Oxoglutarate + L-Leucine <=> L-Glutamate + 4MOP  (cytosol)
   Genes: AYO71_RS19190

17. L-leucine:NAD+ oxidoreductase(deaminating) (rxn00804_c0), EC 1.4.1.9
   H2O + NAD + L-Leucine <=> NADH + NH3 + H+ + 4MOP  (cytosol)
   Genes: AYO71_RS07335

18. L-Valine:NAD+ oxidoreductase(deaminating) (rxn01045_c0), EC 1.4.1.-, 1.4.1.23, 1.4.1.9
   H2O + NAD + L-Valine <=> NADH + NH3 + H+ + 3-Methyl-2-oxobutanoate  (cytosol)
   Genes: AYO71_RS07335

19. (S)-3-Hydroxyisobutyryl-CoA hydro-lyase (rxn02949_c0), EC 4.2.1.17
   H2O + Methacrylyl-CoA <=> (S)-3-Hydroxyisobutyryl-CoA  (cytosol)
   Genes: (AYO71_RS09405 and AYO71_RS16395) or (AYO71_RS24210 and AYO71_RS04140 and AYO71_RS21260)

20. (S)-3-Hydroxyisobutyryl-CoA hydrolase (rxn03433_c0), EC 3.1.2.4
   H2O + (S)-3-Hydroxyisobutyryl-CoA => CoA + H+ + 3-Hydroxyisobutyrate  (cytosol)
   Genes: AYO71_RS16405

21. (2S,3S)-3-Hydroxy-2-methylbutanoyl-CoA hydro-liase (rxn02934_c0), EC 4.2.1.17
   2-methyl-3-hydroxy-butyryl-CoA <=> H2O + Tiglyl-CoA  (cytosol)
   Genes: (AYO71_RS24210 and AYO71_RS04140 and AYO71_RS21260) or (AYO71_RS09405 and AYO71_RS11620)

22. Branched-chain acyl-CoA dehydrogenase (rxn02270_c0), EC 1.3.99.12
   FADH2 + Tiglyl-CoA => FAD + H+ + 2-Methylbutyryl-CoA  (cytosol)
   Genes: AYO71_RS16380 and AYO71_RS15495

23. 3-Methylbutanoyl-CoA:(acceptor) 2,3-oxidoreductase (rxn02866_c0), EC 1.3.8.4, 1.3.99.10, 1.3.99.3
   FADH2 + Dimethylacryloyl-CoA => FAD + H+ + Isovaleryl-CoA  (cytosol)
   Genes: AYO71_RS19860

24. L-Alanine:3-oxopropanoate aminotransferase (rxn02925_c0), EC 2.6.1.18
   L-Alanine + 3-Oxo-2-methylpropanoate <=> Pyruvate + L-3-Amino-isobutyrate  (cytosol)
   Genes: AYO71_RS01520 and AYO71_RS06215